Polypeptide chain elongation in Polaribacter glomeratus

Class: Protein biosynthesis. Proteins placed by automatic annotation (unreviewed entries).

Other members. Genes: efp (BTO16_03380, A0A2S7WVT6)
